Pyruvate fermentation in [Collinsella] massiliensis

Class: Fermentation. Proteins placed by automatic annotation (unreviewed entries).

Sub-pathway: formate from pyruvate
Step 1 of 1: formate C-acetyltransferase (EC 2.3.1.54). Genes: B5G02_04790 (A0A1Y3XT32)
  formate + acetyl-CoA = pyruvate + CoA [RHEA:11844]
